Transition from vegetative to reproductive shoot apical meristem

Organism: Nelumbo nucifera
Source: Plant Reactome R-NNU-8934257; GO: inflorescence development (GO:0010229)

Inferred computationally, by protein orthology, from the curated rice pathway; names of forms and residue numbers follow that pathway's proteins.

Part of: Inflorescence development

Steps (the source gives no order):

(1) Expression of MADS14
Outputs: Homologues of MADS15
Takes place in: nucleoplasm
Where:
  Homologues of MADS15 = any of NNU_07470-RA, NNU_22200-RA, NNU_04430-RA

(2) Expression of MADS15
Outputs: Homologues of MADS15
Takes place in: nucleoplasm
Activated by: FAC (Hd3a:14-3-3:FD1) | FAC (RFT1:14-3-3:FD1)
Where:
  FAC (Hd3a:14-3-3:FD1) = complex of 2 Ghost homologue of Phosphorylated FD1, Hd3a:14-3-3 tetramer
  Hd3a:14-3-3 tetramer = complex of 2 Homologues of Hd3a, 2 Homologues of GF14C
  Homologues of Hd3a = any of NNU_11704-RA, NNU_15967-RA, NNU_17938-RA, NNU_11537-RA
  Homologues of GF14C = any of NNU_00542-RA, NNU_22679-RA
  FAC (RFT1:14-3-3:FD1) = complex of Hd3a:14-3-3 tetramer, 2 Ghost homologue of Phosphorylated FD1 at S192

(3) Translocation of Hd3a:14-3-3 tetramer
Hd3a:GF14C heterotetramer [cytosol] -> Hd3a:14-3-3 tetramer [nucleoplasm]
Where:
  Hd3a:GF14C heterotetramer = complex of 2 Homologues of 14-3-3 (LOC_Os03g50290), 2 Homologues of Hd3a
  Homologues of 14-3-3 (LOC_Os03g50290) = any of NNU_00542-RA, NNU_22679-RA

(4) Translocation of RFT1:14-3-3 tetramer
Hd3a:GF14C heterotetramer [cytosol] -> Hd3a:14-3-3 tetramer [nucleoplasm]

Genes (9): NNU_00542-RA, NNU_04430-RA, NNU_07470-RA, NNU_11537-RA, NNU_11704-RA, NNU_15967-RA, NNU_17938-RA, NNU_22200-RA, NNU_22679-RA